A KEGG organism pathway
Organism: Staphylococcus edaphicus (Prokaryotes > Bacteria > Bacilli > Staphylococcus)
Projected from a reference pathway through KEGG orthologs, so not all of it need apply to this organism.

## Reaction sequence 1
1) Carbamoyl phosphate + L-Ornithine => L-Citrulline. Carbamoyl phosphate + L-Ornithine <=> Orthophosphate + L-Citrulline (R01398, EC 2.1.3.3). Catalysed by ornithine carbamoyltransferase: argF (MNY58_01315).
2) L-Citrulline + L-Aspartate => N-(L-Arginino)succinate. ATP + L-Citrulline + L-Aspartate <=> AMP + Diphosphate + N-(L-Arginino)succinate (R01954, EC 6.3.4.5). Catalysed by argininosuccinate synthase: MNY58_09705.
3) N-(L-Arginino)succinate => L-Arginine + Fumarate. N-(L-Arginino)succinate <=> Fumarate + L-Arginine (R01086, EC 4.3.2.1). Catalysed by argininosuccinate lyase: argH (MNY58_09710).

## Reaction sequence 2 (genes listed for only part of it)
1) Ammonia => L-Glutamine. ATP + L-Glutamate + Ammonia <=> ADP + Orthophosphate + L-Glutamine (R00253, EC 6.3.1.2). Catalysed by glutamine synthetase: glnA (MNY58_08010).
2) L-Glutamine => Carbamoyl phosphate. 2 ATP + L-Glutamine + HCO3- + H2O <=> 2 ADP + Orthophosphate + L-Glutamate + Carbamoyl phosphate (R00575, EC 6.3.5.5). Catalysed by carbamoyl-phosphate synthase large subunit: carB (MNY58_08615); carbamoyl-phosphate synthase small subunit: MNY58_08620.
3) Carbamoyl phosphate => L-Citrulline. Reaction R01398 (argF), as in step 1 of reaction sequence 1.
4) L-Citrulline => N-(L-Arginino)succinate. Reaction R01954 (MNY58_09705), as in step 2 of reaction sequence 1.
5) N-(L-Arginino)succinate => L-Arginine. Reaction R01086 (argH), as in step 3 of reaction sequence 1.
6) L-Arginine => CO2 + Ammonia. Reaction R13308. No gene is listed for this step.

## Reaction sequence 3 (genes listed for only part of it)
1) L-Glutamate => N-Acetyl-L-glutamate. Acetyl-CoA + L-Glutamate <=> CoA + N-Acetyl-L-glutamate (R00259, EC 2.3.1.1). Catalysed by glutamate N-acetyltransferase / amino-acid N-acetyltransferase: argJ (MNY58_01265).
2) N-Acetyl-L-glutamate => N-Acetyl-L-glutamate 5-phosphate. ATP + N-Acetyl-L-glutamate <=> ADP + N-Acetyl-L-glutamate 5-phosphate (R02649, EC 2.7.2.8). Catalysed by acetylglutamate kinase: argB (MNY58_01270).
3) N-Acetyl-L-glutamate 5-phosphate => N-Acetyl-L-glutamate 5-semialdehyde. N-Acetyl-L-glutamate 5-semialdehyde + Orthophosphate + NADP+ <=> N-Acetyl-L-glutamate 5-phosphate + NADPH + H+ (R03443, EC 1.2.1.38). Catalysed by N-acetyl-gamma-glutamyl-phosphate reductase: argC (MNY58_01260).
4) N-Acetyl-L-glutamate 5-semialdehyde => N-Acetylornithine. Reaction R02283. No gene is listed for this step.
5) N-Acetylornithine <=> L-Ornithine. N-Acetylornithine + L-Glutamate <=> L-Ornithine + N-Acetyl-L-glutamate (R02282, EC 2.3.1.35). Catalysed by glutamate N-acetyltransferase / amino-acid N-acetyltransferase: argJ.

## Further reactions
* L-Arginine => L-Ornithine + Urea. L-Arginine + H2O <=> L-Ornithine + Urea (R00551, EC 3.5.3.1). Catalysed by arginase: rocF (MNY58_03875).
* L-Glutamate <=> Ammonia. L-Glutamate + NAD+ + H2O <=> 2-Oxoglutarate + Ammonia + NADH + H+ (R00243, EC 1.4.1.2). Catalysed by glutamate dehydrogenase: MNY58_09720, MNY58_11685.
* L-Arginine <=> L-Citrulline. 2 L-Arginine + 3 Reduced flavodoxin + 4 Oxygen <=> 2 L-Citrulline + 2 Nitric oxide + 3 Oxidized flavodoxin + 4 H2O (R11711, EC 1.14.14.47). Catalysed by nitric-oxide synthase, bacterial: MNY58_04660.
* L-Glutamine => Ammonia. L-Glutamine + H2O <=> L-Glutamate + Ammonia (R00256, EC 3.5.1.2, 6.3.5.5). Catalysed by carbamoyl-phosphate synthase large subunit: carB; carbamoyl-phosphate synthase small subunit: MNY58_08620; phosphoribosylformylglycinamidine synthase subunit PurQ / glutaminase: purQ (MNY58_09245).
* Urea => Ammonia + HCO3-. Urea + 2 H2O <=> HCO3- + 2 Ammonia (R13420, EC 3.5.1.5). Catalysed by urease subunit alpha: ureC (MNY58_01525); urease subunit beta: MNY58_01530; urease subunit gamma: MNY58_01535.

This pathway is Arginine biosynthesis - Staphylococcus edaphicus.
KEGG pathway seda00220
Class: Metabolism > Amino acid metabolism

## Modules complete in this genome
* Arginine biosynthesis, ornithine => arginine (M00844)
